A KEGG organism pathway
Organism: Phytobacter sp. MRY16-398 (Prokaryotes > Bacteria > Enterobacteria > Phytobacter)
Genes are placed on KEGG's reference pathway by orthology. The organism may not use every step.

Reactions
- Succinate + Quinone => Fumarate + Hydroquinone. Quinone + Succinate <=> Hydroquinone + Fumarate (R02164, EC 1.3.5.1). Catalysed by succinate dehydrogenase flavoprotein subunit: sdhA (MRY16398_40380), MRY16398_05540; succinate dehydrogenase iron-sulfur subunit: sdhB (MRY16398_40370); succinate dehydrogenase cytochrome b subunit: sdhC (MRY16398_40400); succinate dehydrogenase membrane anchor subunit: sdhD (MRY16398_40390); succinate dehydrogenase flavoprotein subunit: MRY16398_51010; succinate dehydrogenase iron-sulfur subunit: MRY16398_51020; succinate dehydrogenase subunit C: frdC (MRY16398_51030); succinate dehydrogenase subunit D: frdD (MRY16398_51040).
- Ubiquinone + NADH + H+ => Ubiquinol + NAD+. Ubiquinone + NADH + H+ + 4 H+ <=> Ubiquinol + NAD+ + 4 H+ (R11945, EC 7.1.1.2). Catalysed by NADH-quinone oxidoreductase subunit A: nuoA (MRY16398_16160); NADH-quinone oxidoreductase subunit B: nuoB (MRY16398_16170); NADH-quinone oxidoreductase subunit E: nuoE (MRY16398_16190); NADH-quinone oxidoreductase subunit F: MRY16398_16200; NADH-quinone oxidoreductase subunit G: nuoG (MRY16398_16210); NADH-quinone oxidoreductase subunit H: nuoH (MRY16398_16220); NADH-quinone oxidoreductase subunit I: nuoI (MRY16398_16230); NADH-quinone oxidoreductase subunit J: MRY16398_16240; NADH-quinone oxidoreductase subunit K: nuoK (MRY16398_16250); NADH-quinone oxidoreductase subunit L: MRY16398_16260; NADH-quinone oxidoreductase subunit M: MRY16398_16270; NADH-quinone oxidoreductase subunit N: nuoN (MRY16398_16280); NADH-quinone oxidoreductase subunit C/D: nuoC (MRY16398_16180).

Other genes on the map
- MRY16398_21480: NADH dehydrogenase [K03885; EC 1.6.5.9]
- cyoE (MRY16398_44150): protoheme IX farnesyltransferase [K02257; EC 2.5.1.141]
- cyoD (MRY16398_44140): cytochrome o ubiquinol oxidase subunit IV [K02300]
- cyoC (MRY16398_44130): cytochrome bo(3) ubiquinol oxidase subunit 3 [K02299]
- cyoB (MRY16398_44120): cytochrome bo(3) ubiquinol oxidase subunit 1 [K02298; EC 7.1.1.3]
- cyoA (MRY16398_44110): ubiquinol oxidase subunit 2 [K02297; EC 7.1.1.3]
- MRY16398_29550: cytochrome ubiquinol oxidase subunit I [K00425; EC 7.1.1.7]
- cydA (MRY16398_32100): cytochrome ubiquinol oxidase subunit I [K00425; EC 7.1.1.7]
- qxtA (MRY16398_32160): cytochrome ubiquinol oxidase subunit I [K00425; EC 7.1.1.7]
- MRY16398_40290: cytochrome bd-I ubiquinol oxidase subunit I [K00425; EC 7.1.1.7]
- MRY16398_29560: ubiquinol oxidase subunit II, cyanide insensitive [K00426; EC 7.1.1.7]
- MRY16398_32110: ubiquinol oxidase subunit II, cyanide insensitive [K00426; EC 7.1.1.7]
- qxtB (MRY16398_32150): cytochrome D oxidase subunit II [K00426; EC 7.1.1.7]
- MRY16398_40280: cytochrome bd oxidase subunit II [K00426; EC 7.1.1.7]
- atpA (MRY16398_56330): ATP synthase subunit alpha [K02111; EC 7.1.2.2, 7.2.2.1]
- atpD (MRY16398_56350): ATP synthase subunit beta [K02112; EC 7.1.2.2, 7.2.2.1]
- atpG (MRY16398_56340): ATP synthase gamma chain [K02115]
- atpH (MRY16398_56320): ATP synthase subunit delta [K02113]
- atpC (MRY16398_56360): ATP synthase epsilon chain [K02114]
- atpB (MRY16398_56290): ATP synthase subunit a [K02108]
- atpF (MRY16398_56310): ATP synthase subunit b [K02109]
- MRY16398_56300: ATP synthase subunit c [K02110]
- ppa (MRY16398_50290): inorganic pyrophosphatase [K01507; EC 3.6.1.1]
- ppk (MRY16398_14160): polyphosphate kinase [K00937; EC 2.7.4.1]
- MRY16398_28980: polyphosphate kinase 2 [K22468; EC 2.7.4.34]

The pathway described above: Oxidative phosphorylation - Phytobacter sp. MRY16-398
KEGG pathway mety00190
Class: Metabolism > Energy metabolism

Modules complete in this genome
- Fumarate reductase, prokaryotes (M00150)
- NADH:quinone oxidoreductase, prokaryotes (M00144)
- Succinate dehydrogenase, prokaryotes (M00149)
- Cytochrome o ubiquinol oxidase (M00417)
- F-type ATPase, prokaryotes and chloroplasts (M00157)
